MapMan bin: Lipid metabolism > fatty acid biosynthesis > endoplasmic reticulum-localized fatty acid elongase (FAE) system > fatty acid elongation complex > condensing enzyme activities > 3-ketoacyl-CoA synthase (KCS)
Species: Vanilla planifolia
Database: MapMan bin assignment (PLAZA 5.0)
Identifier: 5.1.6.1.4.1
Parent bin: Lipid metabolism > fatty acid biosynthesis > endoplasmic reticulum-localized fatty acid elongase (FAE) system > fatty acid elongation complex > condensing enzyme activities

Genes assigned to this bin (19):
HPP92_000670, HPP92_002796, HPP92_005126, HPP92_005168, HPP92_006137, HPP92_007672, HPP92_008003, HPP92_008548, HPP92_008665, HPP92_009114, HPP92_016571, HPP92_016592, HPP92_019051, HPP92_020339, HPP92_020934, HPP92_020957, HPP92_021295, HPP92_023407, HPP92_023409
